sucrose degradation III (sucrose invertase)

Organism: Amaranthus hypochondriacus
Source: AhypochondriacusCyc enzyme list, placed on PMN pathways by enzyme name (computationally predicted pathway/genome database)

Identifier: PWY-621
Synonyms: sucrose mobilization
Pathway class: Sucrose Degradation
Part of: superpathway of sucrose and starch metabolism I (non-photosynthetic tissue)
Evidence in the reference record: computational

Summary (from the reference record of this pathway):
In plants, sucrose is cleaved by either invertase or sucrose synthase. Invertase activity is found in the cytoplasm, vacuole, and apoplast, whereas sucrose cleavage by sucrose synthase is only found in the cytoplasm. Hexoses derived from sucrose degradation are used to meet the energy and substrate requirements for plant growth or are used in the synthesis of fructans, starch, and cellulose.

Steps:
1. sucrose + H2O => β-D-fructofuranose + D-glucopyranose (EC 3.2.1.26, 3.2.1.48; 3.2.1.48-RXN)
   no enzyme is linked to this step in the database
2. D-glucopyranose + ATP => D-glucopyranose 6-phosphate + ADP + H+ (EC 2.7.1.1, 2.7.1.2; GLUCOKIN-RXN)
   enzyme: hexokinase, encoded by AH001572, AH001573, AH014464, AH021029, AH010954, AH008333
3. α-D-glucose 6-phosphate <=> β-D-fructofuranose 6-phosphate (EC 5.3.1.9; PGLUCISOM-RXN)
   enzyme: glucose-6-phosphate isomerase, encoded by AH001481, AH007444, AH008826, AH003249
4. β-D-fructofuranose + ATP => H+ + β-D-fructofuranose 6-phosphate + ADP (EC 2.7.1.4; FRUCTOKINASE-RXN)
   enzyme: fructokinase, encoded by AH013118, AH022812, AH016717, AH005533, AH011642, AH010954, AH019501
   follows step 1

Genes (16): AH001572, AH001573, AH014464, AH021029, AH010954, AH008333, AH001481, AH007444, AH008826, AH003249, AH013118, AH022812, AH016717, AH005533, AH011642, AH019501
